CDP-diacylglycerol biosynthesis in Marinifilum breve

Class: Phospholipid metabolism. Proteins placed by automatic annotation (unreviewed entries).

Sub-pathway: CDP-diacylglycerol from sn-glycerol 3-phosphate
Step 3 of 3: phosphatidate cytidylyltransferase (EC 2.7.7.41). Genes: DF185_12345 (A0A2V3ZVK9)
  a 1,2-diacyl-sn-glycero-3-phosphate + CTP + H(+) = a CDP-1,2-diacyl-sn-glycerol + diphosphate [RHEA:16229]
